1,2-propanediol degradation in Escherichia fergusonii ATCC 35469

Class: Polyol metabolism. Proteins placed by automatic annotation (unreviewed entries).

Member: phosphate propanoyltransferase (EC 2.3.1.222). Genes: EFER_1998 (B7LTU8)
  propanoyl-CoA + phosphate = propanoyl phosphate + CoA [RHEA:28046]
